Organism: Solanum lycopersicum
Source: MapMan bin assignment (MapMan store resource 539)

Genes assigned to this bin (1):
- LOC101247926 (probable 2-carboxy-D-arabinitol-1-phosphatase)

MapMan bin: Photosynthesis > calvin cycle > ribulose-1,5-bisphosphat carboxylase/oxygenase (RuBisCo) activity > RuBisCo regulation > carboxy-D-arabinitol-1-phosphatase (CA1PP)
Identifier: 1.2.1.3.4
Parent bin: Photosynthesis > calvin cycle > ribulose-1,5-bisphosphat carboxylase/oxygenase (RuBisCo) activity > RuBisCo regulation
